Pathway: D-Amino acid metabolism - Bifidobacterium longum subsp. longum KACC 91563
KEGG pathway blk00470
Organism: Bifidobacterium longum subsp. longum KACC 91563 (Prokaryotes > Bacteria > Actinomycetota > Bifidobacterium)
The steps and any description are KEGG's general ones. This genome's genes are matched to them by orthology.
Class: Metabolism > Metabolism of other amino acids

[Reactions]
- L-Alanine <=> D-Alanine (R00401, EC 5.1.1.1). Catalysed by alanine racemase: alr (BLNIAS_02095).
- D-Alanine => D-Alanyl-D-alanine. ATP + 2 D-Alanine <=> ADP + Orthophosphate + D-Alanyl-D-alanine (R01150, EC 6.3.2.4). Catalysed by D-alanine-D-alanine ligase: BLNIAS_02418.
- D-Glutamate => UDP-N-acetylmuramoyl-L-alanyl-D-glutamate. ATP + UDP-N-acetylmuramoyl-L-alanine + D-Glutamate <=> ADP + Orthophosphate + UDP-N-acetylmuramoyl-L-alanyl-D-glutamate (R02783, EC 6.3.2.9). Catalysed by UDP-N-acetylmuramoylalanine--D-glutamate ligase: murD (BLNIAS_00995).
- L-Glutamate <=> D-Glutamate (R00260, EC 5.1.1.3). Catalysed by glutamate racemase: BLNIAS_00846.
- LL-2,6-Diaminoheptanedioate <=> meso-2,6-Diaminoheptanedioate (R02735, EC 5.1.1.7). Catalysed by diaminopimelate epimerase: BLNIAS_00847.
- meso-2,6-Diaminoheptanedioate => L-Lysine. meso-2,6-Diaminoheptanedioate <=> L-Lysine + CO2 (R00451, EC 4.1.1.20). Catalysed by diaminopimelate decarboxylase: lysA (BLNIAS_00155).
